# O-Antigen repeat unit biosynthesis - Micrococcus porci
KEGG pathway mpor00542
Organism: Micrococcus porci (Prokaryotes > Bacteria > Actinomycetota > Micrococcus)
Projected from a reference pathway through KEGG orthologs, so not all of it need apply to this organism.
Class: Metabolism > Glycan biosynthesis and metabolism

Genes
KW076_10235: undecaprenyl/decaprenyl-phosphate alpha-N-acetylglucosaminyl 1-phosphate transferase [K02851; EC 2.7.8.33, 2.7.8.35]
